GMP biosynthesis in Marinicauda algicola

Class: Purine metabolism. Proteins placed by automatic annotation (unreviewed entries).

Sub-pathway: GMP from XMP (L-Gln route)
Step 1 of 1: GMP synthase (glutamine-hydrolyzing) (EC 6.3.5.2). Genes: guaA (E5163_15510, A0A4S2GX99)
  XMP + L-glutamine + ATP + H2O = GMP + L-glutamate + AMP + diphosphate + 2 H(+) [RHEA:11680]
